A KEGG organism pathway
Organism: Kosakonia pseudosacchari (Prokaryotes > Bacteria > Enterobacteria > Kosakonia)
Projected from a reference pathway through KEGG orthologs, so not all of it need apply to this organism.

[Reaction sequence 1 (genes listed for only part of it)]
(1) L-Lysine => Cadaverine. L-Lysine <=> Cadaverine + CO2 (R00462, EC 4.1.1.18). Catalysed by lysine decarboxylase: IP581_04170.
(2) Cadaverine => 5-Aminopentanal. Cadaverine + 2-Oxoglutarate <=> 5-Aminopentanal + L-Glutamate (R12214, EC 2.6.1.82). Catalysed by putrescine aminotransferase: ygjG (IP581_20135).
(3) 5-Aminopentanal => 5-Aminopentanoate. 5-Aminopentanal + NAD+ + H2O <=> 5-Aminopentanoate + NADH + H+ (R12215, EC 1.2.1.19). Catalysed by aminobutyraldehyde dehydrogenase: patD (IP581_11565).
(4) 5-Aminopentanoate <=> 5-Oxopentanoate. Reaction R02274. No gene is listed for this step.
(5) 5-Oxopentanoate <=> Glutarate. 5-Oxopentanoate + NAD+ + H2O <=> Glutarate + NADH + H+ (R02401, EC 1.2.1.20). Catalysed by succinate-semialdehyde dehydrogenase / glutarate-semialdehyde dehydrogenase: IP581_03100, IP581_20790.
(6) Glutarate + 2-Oxoglutarate => (S)-2-Hydroxyglutarate + Succinate. Reaction R12216. No gene is listed for this step.
(7) (S)-2-Hydroxyglutarate => 2-Oxoglutarate. Reaction R12217. No gene is listed for this step.

[Further reactions]
* Crotonoyl-CoA => (S)-3-Hydroxybutanoyl-CoA. (S)-3-Hydroxybutanoyl-CoA <=> Crotonoyl-CoA + H2O (R03026, EC 4.2.1.17). Catalysed by 3-hydroxyacyl-CoA dehydrogenase / enoyl-CoA hydratase / 3-hydroxybutyryl-CoA epimerase: fadJ (IP581_15865); 3-hydroxyacyl-CoA dehydrogenase / enoyl-CoA hydratase / 3-hydroxybutyryl-CoA epimerase / enoyl-CoA isomerase: fadB (IP581_01010).
* (S)-3-Hydroxybutanoyl-CoA <=> Acetoacetyl-CoA. (S)-3-Hydroxybutanoyl-CoA + NAD+ <=> Acetoacetyl-CoA + NADH + H+ (R01975, EC 1.1.1.35). Catalysed by 3-hydroxyacyl-CoA dehydrogenase / enoyl-CoA hydratase / 3-hydroxybutyryl-CoA epimerase: fadJ; 3-hydroxyacyl-CoA dehydrogenase / enoyl-CoA hydratase / 3-hydroxybutyryl-CoA epimerase / enoyl-CoA isomerase: fadB.
* Acetoacetyl-CoA => Acetyl-CoA. 2 Acetyl-CoA <=> CoA + Acetoacetyl-CoA (R00238, EC 2.3.1.9). Catalysed by acetyl-CoA C-acetyltransferase: IP581_07665, IP581_10450, IP581_18765.
* L-Lysine <=> D-Lysine (R00460, EC 5.1.1.10). Catalysed by amino-acid racemase: IP581_18705.
* 2-Oxoadipate => (R)-2-Hydroxyglutarate. 2-Oxoadipate + Oxygen <=> (R)-2-Hydroxyglutarate + CO2 (R13011, EC 1.13.11.93). Catalysed by 2-oxoadipate dioxygenase/decarboxylase: IP581_11745.
* [Dihydrolipoyllysine-residue succinyltransferase] S-glutaryldihydrolipoyllysine => Glutaryl-CoA. Glutaryl-CoA + Enzyme N6-(dihydrolipoyl)lysine <=> CoA + [Dihydrolipoyllysine-residue succinyltransferase] S-glutaryldihydrolipoyllysine (R02571, EC 2.3.1.61). Catalysed by 2-oxoglutarate dehydrogenase E2 component (dihydrolipoamide succinyltransferase): odhB (IP581_06725).
* Enzyme N6-(dihydrolipoyl)lysine => Enzyme N6-(lipoyl)lysine. Enzyme N6-(dihydrolipoyl)lysine + NAD+ <=> Enzyme N6-(lipoyl)lysine + NADH + H+ (R07618, EC 1.8.1.4). Catalysed by dihydrolipoyl dehydrogenase: lpdA (IP581_03870).
* Acetoacetate + Butanoyl-CoA => Acetoacetyl-CoA. Butanoyl-CoA + Acetoacetate <=> Butanoic acid + Acetoacetyl-CoA (R01365, EC 2.8.3.9). Catalysed by acetate CoA/acetoacetate CoA-transferase alpha subunit: atoD (IP581_07655); acetate CoA/acetoacetate CoA-transferase beta subunit: IP581_07660.
* 4-Trimethylammoniobutanal => 4-Trimethylammoniobutanoate. 4-Trimethylammoniobutanal + NAD+ + H2O <=> 4-Trimethylammoniobutanoate + NADH + H+ (R03283, EC 1.2.1.3). Catalysed by aldehyde dehydrogenase (NAD+): IP581_10820.

The pathway described above: Lysine degradation - Kosakonia pseudosacchari
KEGG pathway kpse00310
Class: Metabolism > Amino acid metabolism
